Organism: Candidatus Gullanella endobia, genome GCF_900048035.1 (Gammaproteobacteria); 5 of 8 orthologous groups of one pathway present.

- Zwf, Glucose-6-phosphate dehydrogenase (COG0364; EC 1.1.1.49): FVIR_RS00770 (WP_067497699.1, 490 aa)
- Gnd, 6-phosphogluconate dehydrogenase (COG0362; EC 1.1.1.44): FVIR_RS00860 (WP_067497750.1, 468 aa)
- Rpe, Ribulose-5-phosphate 3-epimerase (COG0036; EC 5.1.3.1): FVIR_RS00135 (WP_067497365.1, 223 aa)
- RpiA, Ribose 5-phosphate isomerase A (COG0120; EC 5.3.1.6): FVIR_RS01540 (WP_067498079.1, 218 aa)
- TktA, Transketolase (COG0021; EC 2.2.1.1): FVIR_RS01915 (WP_067498268.1, 664 aa)
Not found in this genome: Pgl (COG0363), RpiB (COG0698), TalB (COG0176)

Pathway or system: Pentose phosphate pathway.
